# Protein modification > lipidation > glycophosphatidylinositol (GPI) anchor addition > GPI pre-assembly > GPI N-acetylglucosamine transferase complex > component *(PIG-P)

Organism: Solanum tuberosum
Source: MapMan bin assignment (Mercator4 v7, UniTato)

Genes assigned to this bin (4):
Soltu.DM.01G029790, Soltu.DM.01G029800, Soltu.DM.01G029810, Soltu.DM.01G029850

Identifier: 18.3.1.1.1.4
Parent bin: Protein modification > lipidation > glycophosphatidylinositol (GPI) anchor addition > GPI pre-assembly > GPI N-acetylglucosamine transferase complex
